Organism: Rattus norvegicus (translated from human by orthology)

Regulation collected from pathway and interaction resources:
1. A0A8I6AMA1 induces transcription of [this gene product] [HTRI, HTRIdb, DoRothEA confidence D; PMID 16093321]

Target: Sdr42e1
Identifier: A0A8I6GEP8